Carbohydrate-active enzymes of one genome, by CAZy family (JGI protein ids).
Glycoside Hydrolases (GH) in 118 proteins; GlycosylTransferases (GT) in 100 proteins; Carbohydrate Esterases (CE) in 4 proteins; Auxiliary Activitys (AA) in 21 proteins; Carbohydrate-Binding Modules (CBM) in 17 proteins

GH2 (3): 66824; 2438; 1716
GH3 (6): 147; 5081; 69491; 334883; 7343; 3714
GH5 (7): 5250; 5513; 57415; 2806; 72543; 50624; 76085
GH13 (21): 104460; 185862; 72488; 224963; 30958; 73677; 71673; 76672; 6616; 5034; 73458; 32360; 5036; 5035; 198242; 272826; 3262; 7052; 31095; 205534; 71147
GH13+GH133 (1): 5189
GH15 (1): 1356
GH16 (4): 1941; 47161; 112474; 92143
GH17 (7): 63359; 328470; 47299; 94504; 42147; 74374; 3868
GH18 (5): 106733; 102785; 42376; 35804; 149679
GH27 (3): 37587; 6302; 7011
GH31 (6): 1803; 7314; 3651; 107469; 73501; 75728
GH32 (3): 56283; 142956; 142940
GH32+CBM38 (4): 322927; 187769; 204320; 338499
GH32+CBM38+CBM38+GH32+GH32 (1): 55516
GH35 (1): 574
GH36 (4): 4046; 57401; 58206; 72491
GH37 (1): 73341
GH38 (1): 2294
GH47 (4): 6157; 3792; 70086; 302275
GH49 (1): 75015
GH63 (1): 627
GH65 (1): 4583
GH71+CBM24+CBM24+CBM24+CBM24 (1): 115799
GH72 (3): 33739; 75734; 7306
GH76 (6): 102095; 290448; 5459; 175925; 67856; 68673
GH78 (4): 783; 337729; 52964; 204778
GH81 (3): 69828; 1339; 110274
GH85 (1): 118857
GH88 (1): 108178
GH89 (1): 63148
GH125 (1): 49224
GH132 (2): 67573; 81400
GH172 (4): 4657; 4681; 73090; 65722
GHnc (1): 105685
GT1 (4): 72473; 53536; 5477; 74719
GT2 (9): 101997; 103920; 88614; 78301; 70697; 37982; 141771; 28496; 55159
GT3 (1): 74417
GT4 (5): 251089; 144913; 54038; 38554; 3871
GT8 (4): 68013; 69365; 314992; 4694
GT8+GT64 (1): 72202
GT15 (10): 74562; 48669; 104545; 4409; 46436; 108160; 67994; 69607; 56802; 384
GT20 (3): 104169; 255632; 4018
GT21 (1): 265563
GT22 (4): 3874; 103747; 91236; 62314
GT24 (1): 1670
GT25 (2): 2048; 3676
GT31 (1): 70189
GT32 (7): 108022; 7221; 59199; 74372; 337366; 37797; 1987
GT33 (1): 70811
GT34 (6): 74277; 67654; 70206; 158498; 6662; 158482
GT35 (1): 316
GT39 (3): 69736; 71964; 67537
GT41 (1): 67791
GT48 (1): 105970
GT50 (1): 68413
GT57 (2): 1788; 73749
GT58 (1): 73223
GT59 (1): 72221
GT62 (3): 69330; 110509; 70983
GT66 (1): 67167
GT69 (1): 240958
GT71 (1): 66693
GT76 (1): 74168
GT90 (1): 68847
GTnc (19): 116176; 69421; 73174; 3098; 292624; 76585; 71042; 5427; 68725; 43056; 70947; 71862; 69420; 5070; 5426; 309508; 204310; 164299; 3677
GTnc+GTnc (1): 30986
CE3 (2): 334979; 76210
CE4 (1): 175321
AA1 (9): 67809; 3546; 32435; 43509; 322386; 43999; 55363; 198300; 71087
AA2 (2): 72255; 69133
AA3 (3): 75920; 3777; 69490
AA6 (5): 184749; 105364; 184665; 83978; 6536
AA9 (1): 61479
CBM18+CBM18+CBM18+AA5 (1): 200786
CBM18+CBM18+CE4 (1): 50945
CBM18+GH16 (1): 37528
CBM19 (1): 159703
CBM21 (1): 254
CBM21+CBM21+GH13 (1): 3772
CBM32 (1): 5747
CBM48 (2): 263421; 131022
CBM48+GH13 (1): 6750
CBM50 (1): 2608

Together, these records describe Lipomyces starkeyi NRRL Y-11557 (Lipst1_1).